Pathway: Ubiquinone and other terpenoid-quinone biosynthesis - Carboxydocella thermautotrophica
KEGG pathway cthm00130
Organism: Carboxydocella thermautotrophica (Prokaryotes > Bacteria > Clostridia > Carboxydocella)
The steps and any description are KEGG's general ones. This genome's genes are matched to them by orthology.
Only part of this genome's gene assignments is listed here.
Class: Metabolism > Metabolism of cofactors and vitamins

## Menaquinone biosynthesis, modified futalosine pathway (module M00931, partly present)
1) Chorismate => 3-[(1-Carboxyvinyl)oxy]benzoate. Chorismate <=> 3-[(1-Carboxyvinyl)oxy]benzoate + H2O (R10666, EC 4.2.1.151). Catalysed by chorismate dehydratase: CFE_1272.
2) 3-[(1-Carboxyvinyl)oxy]benzoate => 6-Amino-6-deoxyfutalosine. S-Adenosyl-L-methionine + 3-[(1-Carboxyvinyl)oxy]benzoate + H2O <=> 6-Amino-6-deoxyfutalosine + L-Methionine + HCO3- (R10667, EC 2.5.1.120). Catalysed by aminodeoxyfutalosine synthase: CFE_1271.
3) 6-Amino-6-deoxyfutalosine => Dehypoxanthine futalosine. Reaction R10668.
4) Dehypoxanthine futalosine => Cyclic dehypoxanthine futalosine. Dehypoxanthine futalosine + S-Adenosyl-L-methionine <=> Cyclic dehypoxanthine futalosine + 5'-Deoxyadenosine + L-Methionine (R08588, EC 1.21.98.1). Catalysed by cyclic dehypoxanthinyl futalosine synthase: CFE_1273.
5) Cyclic dehypoxanthine futalosine => 1,4-Dihydroxy-6-naphthoate. Reaction R08589.

## Further reactions
4-Hydroxybenzoate + all-trans-Polyprenyl diphosphate => 4-Hydroxy-3-polyprenylbenzoate. all-trans-Polyprenyl diphosphate + 4-Hydroxybenzoate <=> 4-Hydroxy-3-polyprenylbenzoate + Diphosphate (R05000, EC 2.5.1.39). Catalysed by 4-hydroxybenzoate polyprenyltransferase: CFE_1269.
2-Methoxy-6-all-trans-polyprenyl-1,4-benzoquinol => 5-Methoxy-2-methyl-3-(all-trans-polyprenyl)benzene-1,4-diol. S-Adenosyl-L-methionine + 2-Methoxy-6-all-trans-polyprenyl-1,4-benzoquinol <=> S-Adenosyl-L-homocysteine + 5-Methoxy-2-methyl-3-(all-trans-polyprenyl)benzene-1,4-diol (R09737, EC 2.1.1.201). Catalysed by demethylmenaquinone methyltransferase / 2-methoxy-6-polyprenyl-1,4-benzoquinol methylase: CFE_2600.
Demethylmenaquinol => Menaquinol. Demethylmenaquinol + S-Adenosyl-L-methionine <=> Menaquinol + S-Adenosyl-L-homocysteine (R09736, EC 2.1.1.163). Catalysed by demethylmenaquinone methyltransferase / 2-methoxy-6-polyprenyl-1,4-benzoquinol methylase: CFE_2600.
4-Hydroxy-3-polyprenylbenzoate => 2-Polyprenylphenol. 2-Polyprenylphenol + CO2 <=> 4-Hydroxy-3-polyprenylbenzoate (R04985, EC 4.1.1.98). Catalysed by 4-hydroxy-3-polyprenylbenzoate decarboxylase: CFE_1268; flavin prenyltransferase: CFE_1270.
2-Polyprenyl-6-methoxy-1,4-benzoquinone + S-Adenosyl-L-methionine <=> 2-Polyprenyl-3-methyl-6-methoxy-1,4-benzoquinone + S-Adenosyl-L-homocysteine (R08774). Catalysed by demethylmenaquinone methyltransferase / 2-methoxy-6-polyprenyl-1,4-benzoquinol methylase: CFE_2600.
